Organism: Priestia megaterium QM B1551. Proteins placed by automatic annotation (unreviewed entries).

Sub-pathway: isopentenyl diphosphate from 1-deoxy-D-xylulose 5-phosphate
Step 1 of 6: 1-deoxy-D-xylulose-5-phosphate reductoisomerase (EC 1.1.1.267). Genes: dxr (BMQ_4159, D5DQK6), dxr (BMQ_pBM70158, D5E4H3)
  2-C-methyl-D-erythritol 4-phosphate + NADP(+) = 1-deoxy-D-xylulose 5-phosphate + NADPH + H(+) [RHEA:13717]
Step 2 of 6: 2-C-methyl-D-erythritol 4-phosphate cytidylyltransferase (EC 2.7.7.60). Genes: ispD (BMQ_0111, D5DVQ9)
  2-C-methyl-D-erythritol 4-phosphate + CTP + H(+) = 4-CDP-2-C-methyl-D-erythritol + diphosphate [RHEA:13429]
Step 3 of 6: 4-(cytidine 5'-diphospho)-2-C-methyl-D-erythritol kinase (EC 2.7.1.148). Genes: ispE (BMQ_0065, D5DVL8)
  4-CDP-2-C-methyl-D-erythritol + ATP = 4-CDP-2-C-methyl-D-erythritol 2-phosphate + ADP + H(+) [RHEA:18437]
Step 4 of 6: 2-C-methyl-D-erythritol 2,4-cyclodiphosphate synthase (EC 4.6.1.12). Genes: ispF (BMQ_0112, D5DVR0)
  4-CDP-2-C-methyl-D-erythritol 2-phosphate = 2-C-methyl-D-erythritol 2,4-cyclic diphosphate + CMP [RHEA:23864]
Step 5 of 6: (E)-4-hydroxy-3-methylbut-2-enyl-diphosphate synthase (flavodoxin) (EC 1.17.7.3). Genes: ispG (BMQ_4527, D5DSD3)
  (2E)-4-hydroxy-3-methylbut-2-enyl diphosphate + oxidized [flavodoxin] + H2O + 2 H(+) = 2-C-methyl-D-erythritol 2,4-cyclic diphosphate + reduced [flavodoxin] [RHEA:43604]
Step 6 of 6: 4-hydroxy-3-methylbut-2-enyl diphosphate reductase (EC 1.17.7.4). Genes: ispH (BMQ_4537, D5DSE3)
  isopentenyl diphosphate + 2 oxidized [2Fe-2S]-[ferredoxin] + H2O = (2E)-4-hydroxy-3-methylbut-2-enyl diphosphate + 2 reduced [2Fe-2S]-[ferredoxin] + 2 H(+) [RHEA:24488]
  dimethylallyl diphosphate + 2 oxidized [2Fe-2S]-[ferredoxin] + H2O = (2E)-4-hydroxy-3-methylbut-2-enyl diphosphate + 2 reduced [2Fe-2S]-[ferredoxin] + 2 H(+) [RHEA:24825]

Pathway: isopentenyl diphosphate biosynthesis via DXP pathway (isoprenoid biosynthesis) in Priestia megaterium QM B1551.
